# Protein biosynthesis > translation elongation > eEF2 mRNA-translocation factor activity

Organism: Gossypium hirsutum
Source: MapMan bin assignment (PLAZA 5.0)

Protein biosynthesis > translation elongation > eEF2 mRNA-translocation factor activity > mRNA-translocation factor (eEF2) (8):
Gohir.A11G291400, Gohir.A04G048000, Gohir.D01G027300, Gohir.A13G152900, Gohir.D05G331900, Gohir.A01G039500, Gohir.D11G301200, Gohir.D13G157200

Protein biosynthesis > translation elongation > eEF2 mRNA-translocation factor activity > regulatory eEF2 diphthamide-modification (17):
- Gohir.A01G200400
- Gohir.A03G078312
- Gohir.A03G210100
- Gohir.A04G055300
- Gohir.A08G010500
- Gohir.A09G171200
- Gohir.A09G176200
- Gohir.A11G246900
- Gohir.A13G037000
- Gohir.D01G190500
- Gohir.D02G092000
- Gohir.D02G231700
- Gohir.D08G020900
- Gohir.D09G166900
- Gohir.D09G171900
- Gohir.D11G257100
- Gohir.D13G035300

Identifier: 17.5.2
Parent bin: Protein biosynthesis > translation elongation
Child terms with annotated genes: Protein biosynthesis > translation elongation > eEF2 mRNA-translocation factor activity > mRNA-translocation factor (eEF2) (8); Protein biosynthesis > translation elongation > eEF2 mRNA-translocation factor activity > regulatory eEF2 diphthamide-modification (17)
